L-serine biosynthesis in Actinacidiphila glaucinigra

Class: Amino-acid biosynthesis. Proteins placed by automatic annotation (unreviewed entries).

Sub-pathway: L-serine from 3-phospho-D-glycerate
Step 1 of 3: phosphoglycerate dehydrogenase (EC 1.1.1.95); 2-oxoglutarate reductase (EC 1.1.1.399). Genes: SAMN05216252_108151 (A0A239H1J7)
  (2R)-3-phosphoglycerate + NAD(+) = 3-phosphooxypyruvate + NADH + H(+) [RHEA:12641]
  (R)-2-hydroxyglutarate + NAD(+) = 2-oxoglutarate + NADH + H(+) [RHEA:49612]
Step 2 of 3: phosphoserine transaminase (EC 2.6.1.52). Genes: serC (SAMN05216252_102325, A0A239B3W3)
  O-phospho-L-serine + 2-oxoglutarate = 3-phosphooxypyruvate + L-glutamate [RHEA:14329]
  4-(phosphooxy)-L-threonine + 2-oxoglutarate = (R)-3-hydroxy-2-oxo-4-phosphooxybutanoate + L-glutamate [RHEA:16573]
Step 3 of 3: phosphoserine phosphatase (EC 3.1.3.3). Genes: SAMN05216252_101771 (A0A239A5W0)
  O-phospho-L-serine + H2O = L-serine + phosphate [RHEA:21208]
  O-phospho-D-serine + H2O = D-serine + phosphate [RHEA:24873]
